A KEGG organism pathway
Organism: Capsella rubella (pink shepherd's-purse) (Eukaryotes > Plants > Eudicots > Mustard family)
Genes are placed on KEGG's reference pathway by orthology. The organism may not use every step.

Reactions:
- Cinnamoyl-CoA => p-Coumaroyl-CoA. Cinnamoyl-CoA + [Reduced NADPH---hemoprotein reductase] + Oxygen <=> p-Coumaroyl-CoA + [Oxidized NADPH---hemoprotein reductase] + H2O (R08815, EC 1.14.14.91). Catalysed by trans-cinnamate 4-monooxygenase: 17888026.
- p-Coumaroyl-CoA => 4-Coumaroylshikimate. p-Coumaroyl-CoA + Shikimate <=> CoA + 4-Coumaroylshikimate (R02416, EC 2.3.1.133). Catalysed by shikimate O-hydroxycinnamoyltransferase: 17874809, 17891849, 17896925, 17897083, 17899594.
- 4-Coumaroylshikimate => 5-O-Caffeoylshikimic acid. 4-Coumaroylshikimate + [Reduced NADPH---hemoprotein reductase] + Oxygen <=> 5-O-Caffeoylshikimic acid + [Oxidized NADPH---hemoprotein reductase] + H2O (R06582, EC 1.14.14.96). Catalysed by 5-O-(4-coumaroyl)-D-quinate 3'-monooxygenase: 17887658.
- 5-O-Caffeoylshikimic acid => Caffeoyl-CoA. 5-O-Caffeoylshikimic acid + CoA <=> Caffeoyl-CoA + Shikimate (R07433, EC 2.3.1.133). Catalysed by shikimate O-hydroxycinnamoyltransferase: 17874809, 17891849, 17896925, 17897083, 17899594.
- Caffeoyl-CoA => Feruloyl-CoA. S-Adenosyl-L-methionine + Caffeoyl-CoA <=> S-Adenosyl-L-homocysteine + Feruloyl-CoA (R01942, EC 2.1.1.104). Catalysed by caffeoyl-CoA O-methyltransferase: 17877590, 17877842, 17897946, 17900298.
- p-Coumaroyl-CoA => p-Coumaroyl quinic acid. p-Coumaroyl-CoA + Quinate <=> CoA + p-Coumaroyl quinic acid (R07432, EC 2.3.1.133). Catalysed by shikimate O-hydroxycinnamoyltransferase: 17874809, 17891849, 17896925, 17897083, 17899594.
- p-Coumaroyl quinic acid => Chlorogenate. p-Coumaroyl quinic acid + [Reduced NADPH---hemoprotein reductase] + Oxygen <=> Chlorogenate + [Oxidized NADPH---hemoprotein reductase] + H2O (R04342, EC 1.14.14.96). Catalysed by 5-O-(4-coumaroyl)-D-quinate 3'-monooxygenase: 17887658.
- Chlorogenate => Caffeoyl-CoA. Caffeoyl-CoA + Quinate <=> CoA + Chlorogenate (R01945, EC 2.3.1.133). Catalysed by shikimate O-hydroxycinnamoyltransferase: 17874809, 17891849, 17896925, 17897083, 17899594.

This pathway is Stilbenoid, diarylheptanoid and gingerol biosynthesis - Capsella rubella (pink shepherd's-purse).
KEGG pathway crb00945
Class: Metabolism > Biosynthesis of other secondary metabolites
